Methylglyoxal degradation in Wallemia mellicola CBS 633.66

Class: Secondary metabolite metabolism. Proteins placed by automatic annotation (unreviewed entries).

Sub-pathway: (R)-lactate from methylglyoxal
Step 1 of 2: lactoylglutathione lyase (EC 4.4.1.5). Genes: glo1 (WALSEDRAFT_60255, I4YCW2)
  (R)-S-lactoylglutathione = methylglyoxal + glutathione [RHEA:19069]
Step 2 of 2: hydroxyacylglutathione hydrolase (EC 3.1.2.6). Genes: WALSEDRAFT_13295 (I4YHB2)
  an S-(2-hydroxyacyl)glutathione + H2O = a 2-hydroxy carboxylate + glutathione + H(+) [RHEA:21864]
